Organism: Mycobacterium heckeshornense. Proteins placed by automatic annotation (unreviewed entries).

Sub-pathway: (S)-tetrahydrodipicolinate from L-aspartate
Step 1 of 4: aspartate kinase (EC 2.7.2.4). Genes: ask (MHEC_02760, A0A2G8AZY2)
  L-aspartate + ATP = 4-phospho-L-aspartate + ADP [RHEA:23776]
Step 2 of 4: aspartate-semialdehyde dehydrogenase (EC 1.2.1.11). Genes: asd (MHEC_02770, A0A2I3EP17)
  L-aspartate 4-semialdehyde + phosphate + NADP(+) = 4-phospho-L-aspartate + NADPH + H(+) [RHEA:24284]
Step 3 of 4: 4-hydroxy-tetrahydrodipicolinate synthase (EC 4.3.3.7). Genes: dapA (MHEC_32610, A0A2G8B4B4)
  L-aspartate 4-semialdehyde + pyruvate = (2S,4S)-4-hydroxy-2,3,4,5-tetrahydrodipicolinate + H2O + H(+) [RHEA:34171]
Step 4 of 4: 4-hydroxy-tetrahydrodipicolinate reductase (EC 1.17.1.8). Genes: dapB_3 (MHEC_32750, A0A2G8B4B3)
  (S)-2,3,4,5-tetrahydrodipicolinate + NAD(+) + H2O = (2S,4S)-4-hydroxy-2,3,4,5-tetrahydrodipicolinate + NADH + H(+) [RHEA:35323]
  (S)-2,3,4,5-tetrahydrodipicolinate + NADP(+) + H2O = (2S,4S)-4-hydroxy-2,3,4,5-tetrahydrodipicolinate + NADPH + H(+) [RHEA:35331]

Sub-pathway: LL-2,6-diaminopimelate from (S)-tetrahydrodipicolinate (succinylase route)
Step 1 of 3: 2,3,4,5-tetrahydropyridine-2,6-dicarboxylate N-succinyltransferase (EC 2.3.1.117). Genes: dapD (MHEC_14190, A0A7R7JGM2)
  (S)-2,3,4,5-tetrahydrodipicolinate + succinyl-CoA + H2O = (S)-2-succinylamino-6-oxoheptanedioate + CoA [RHEA:17325]

Sub-pathway: DL-2,6-diaminopimelate from LL-2,6-diaminopimelate
Step 1 of 1: diaminopimelate epimerase (EC 5.1.1.7). Genes: dapF (MHEC_32300, A0A2G8B4C0)
  (2S,6S)-2,6-diaminopimelate = meso-2,6-diaminopimelate [RHEA:15393]

Sub-pathway: L-lysine from DL-2,6-diaminopimelate
Step 1 of 1: diaminopimelate decarboxylase (EC 4.1.1.20). Genes: lysA (MHEC_15080, A0A2G8B6A4)
  meso-2,6-diaminopimelate + H(+) = L-lysine + CO2 [RHEA:15101]

Pathway: L-lysine biosynthesis via DAP pathway (amino-acid biosynthesis) in Mycobacterium heckeshornense.
